folate polyglutamylation

Organism: Ruegeria pomeroyi DSS-3
Source: RPOM246200Cyc 24.0 (computationally predicted pathway/genome database)

Identifier: PWY-2161
Pathway class: Folate Biosynthesis
Linked pathways: a tetrahydrofolate -> tetrahydrofolate biosynthesis
Evidence: computational

Reaction steps:
1. a tetrahydrofolate + ATP + formate <=> an N10-formyltetrahydrofolate + ADP + phosphate (EC 6.3.4.3; FORMATETHFLIG-RXN)
   enzyme: formate--tetrahydrofolate ligase, encoded by SPO_RS15725, SPO_RS07925
2. an N10-formyltetrahydrofolate + L-glutamate + ATP => an N10-formyltetrahydrofolate + ADP + phosphate (EC 6.3.2.17; FORMYLTHFGLUSYNTH-RXN)
   enzyme: bifunctional folylpolyglutamate synthase/dihydrofolate synthase, encoded by SPO_RS19375
3. L-serine + a tetrahydrofolate <=> glycine + a 5,10-methylenetetrahydrofolate + H2O (EC 2.1.2.1; GLYOHMETRANS-RXN)
   enzyme: serine hydroxymethyltransferase, encoded by SPO_RS17880, glyA (SPO_RS08000), glyA (SPO_RS14910)
4. a 5,10-methylenetetrahydrofolate + L-glutamate + ATP => a 5,10-methylenetetrahydrofolate + ADP + phosphate (EC 6.3.2.17; RXN0-2921)
   enzyme: bifunctional folylpolyglutamate synthase/dihydrofolate synthase, encoded by SPO_RS19375
5. a tetrahydrofolate + L-glutamate + ATP => a tetrahydrofolate + ADP + phosphate (EC 6.3.2.17; FOLYLPOLYGLUTAMATESYNTH-RXN)
   enzyme: bifunctional folylpolyglutamate synthase/dihydrofolate synthase, encoded by SPO_RS19375

Genes (5): SPO_RS15725, SPO_RS07925, SPO_RS19375, SPO_RS17880, glyA
